Organism: Sediminibacterium goheungense. Proteins placed by automatic annotation (unreviewed entries).

Sub-pathway: IMP from 5-formamido-1-(5-phospho-D-ribosyl)imidazole-4-carboxamide
Step 1 of 1: IMP cyclohydrolase (EC 3.5.4.10); phosphoribosylaminoimidazolecarboxamide formyltransferase (EC 2.1.2.3). Genes: purH (BC659_1952, A0A4R6IVH5)
  IMP + H2O = 5-formamido-1-(5-phospho-D-ribosyl)imidazole-4-carboxamide [RHEA:18445]
  (6R)-10-formyltetrahydrofolate + 5-amino-1-(5-phospho-beta-D-ribosyl)imidazole-4-carboxamide = 5-formamido-1-(5-phospho-D-ribosyl)imidazole-4-carboxamide + (6S)-5,6,7,8-tetrahydrofolate [RHEA:22192]

Sub-pathway: N(1)-(5-phospho-D-ribosyl)glycinamide from 5-phospho-alpha-D-ribose 1-diphosphate
Step 2 of 2: phosphoribosylamine--glycine ligase (EC 6.3.4.13). Genes: purD (BC659_1016, A0A4R6J156)
  5-phospho-beta-D-ribosylamine + glycine + ATP = N(1)-(5-phospho-beta-D-ribosyl)glycinamide + ADP + phosphate + H(+) [RHEA:17453]

Sub-pathway: N(2)-formyl-N(1)-(5-phospho-D-ribosyl)glycinamide from N(1)-(5-phospho-D-ribosyl)glycinamide (10-formyl THF route)
Step 1 of 1: phosphoribosylglycinamide formyltransferase 1 (EC 2.1.2.2). Genes: purN (BC659_1844, A0A4R6IW08)
  N(1)-(5-phospho-beta-D-ribosyl)glycinamide + (6R)-10-formyltetrahydrofolate = N(2)-formyl-N(1)-(5-phospho-beta-D-ribosyl)glycinamide + (6S)-5,6,7,8-tetrahydrofolate + H(+) [RHEA:15053]

Sub-pathway: 5-amino-1-(5-phospho-D-ribosyl)imidazole from N(2)-formyl-N(1)-(5-phospho-D-ribosyl)glycinamide
Step 1 of 2: phosphoribosylformylglycinamidine synthase (EC 6.3.5.3). Genes: purL (BC659_3399, A0A4R6IMI7), purS (BC659_2952, A0A4R6IT48)
  N(2)-formyl-N(1)-(5-phospho-beta-D-ribosyl)glycinamide + L-glutamine + ATP + H2O = 2-formamido-N(1)-(5-O-phospho-beta-D-ribosyl)acetamidine + L-glutamate + ADP + phosphate + H(+) [RHEA:17129]
Step 1 of 2: phosphoribosylformylglycinamidine synthase (EC 6.3.5.3); glutaminase (EC 3.5.1.2). Genes: purQ (BC659_0722, A0A4R6J0C0)
  N(2)-formyl-N(1)-(5-phospho-beta-D-ribosyl)glycinamide + L-glutamine + ATP + H2O = 2-formamido-N(1)-(5-O-phospho-beta-D-ribosyl)acetamidine + L-glutamate + ADP + phosphate + H(+) [RHEA:17129]
  L-glutamine + H2O = L-glutamate + NH4(+) [RHEA:15889]
Step 2 of 2: phosphoribosylformylglycinamidine cyclo-ligase (EC 6.3.3.1). Genes: BC659_0315 (A0A4R6IZD3)
  2-formamido-N(1)-(5-O-phospho-beta-D-ribosyl)acetamidine + ATP = 5-amino-1-(5-phospho-beta-D-ribosyl)imidazole + ADP + phosphate + H(+) [RHEA:23032]

Sub-pathway: 5-amino-1-(5-phospho-D-ribosyl)imidazole-4-carboxylate from 5-amino-1-(5-phospho-D-ribosyl)imidazole (N5-CAIR route)
Step 1 of 2: 5-(carboxyamino)imidazole ribonucleotide synthase (EC 6.3.4.18). Genes: purK (BC659_3102, A0A4R6IMR4)
  5-amino-1-(5-phospho-beta-D-ribosyl)imidazole + hydrogencarbonate + ATP = 5-carboxyamino-1-(5-phospho-D-ribosyl)imidazole + ADP + phosphate + 2 H(+) [RHEA:19317]
Step 2 of 2: 5-(carboxyamino)imidazole ribonucleotide mutase (EC 5.4.99.18). Genes: purE (BC659_2760, A0A4R6IV45)
  5-carboxyamino-1-(5-phospho-D-ribosyl)imidazole + H(+) = 5-amino-1-(5-phospho-D-ribosyl)imidazole-4-carboxylate [RHEA:13193]

Sub-pathway: 5-amino-1-(5-phospho-D-ribosyl)imidazole-4-carboxamide from 5-amino-1-(5-phospho-D-ribosyl)imidazole-4-carboxylate
Step 1 of 2: phosphoribosylaminoimidazolesuccinocarboxamide synthase (EC 6.3.2.6). Genes: purC (BC659_0368, A0A4R6J2A8)
  5-amino-1-(5-phospho-D-ribosyl)imidazole-4-carboxylate + L-aspartate + ATP = (2S)-2-[5-amino-1-(5-phospho-beta-D-ribosyl)imidazole-4-carboxamido]succinate + ADP + phosphate + 2 H(+) [RHEA:22628]
Step 2 of 2: adenylosuccinate lyase (EC 4.3.2.2). Genes: BC659_2789 (A0A4R6IVF0)
  (2S)-2-[5-amino-1-(5-phospho-beta-D-ribosyl)imidazole-4-carboxamido]succinate = 5-amino-1-(5-phospho-beta-D-ribosyl)imidazole-4-carboxamide + fumarate [RHEA:23920]
  N(6)-(1,2-dicarboxyethyl)-AMP = fumarate + AMP [RHEA:16853]

Pathway: IMP biosynthesis via de novo pathway (purine metabolism) in Sediminibacterium goheungense.
